Organism: Hyphomicrobium denitrificans ATCC 51888. Proteins placed by automatic annotation (unreviewed entries).

Sub-pathway: formate from formaldehyde (H(4)MPT route)
Step 3 of 5: methenyltetrahydromethanopterin cyclohydrolase (EC 3.5.4.27). Genes: mch (Hden_1477, D8JXT0)
  5,10-methenyl-5,6,7,8-tetrahydromethanopterin + H2O = N(5)-formyl-5,6,7,8-tetrahydromethanopterin + H(+) [RHEA:19053]
Step 4 of 5: formylmethanofuran--tetrahydromethanopterin N-formyltransferase (EC 2.3.1.101). Genes: ffsA (Hden_1609, D8JYG4)
  N-formylmethanofuran + 5,6,7,8-tetrahydromethanopterin + H(+) = N(5)-formyl-5,6,7,8-tetrahydromethanopterin + methanofuran [RHEA:18061]

Pathway: formaldehyde degradation (one-carbon metabolism) in Hyphomicrobium denitrificans ATCC 51888.
